Carbohydrate-active enzymes of one genome, by CAZy family (locus or protein name [GenBank protein]).
Glycoside Hydrolases (GH) in 372 proteins; GlycosylTransferases (GT) in 309 proteins; Polysaccharide Lyases (PL) in 10 proteins; Carbohydrate Esterases (CE) in 25 proteins; Auxiliary Activitys (AA) in 27 proteins; Carbohydrate-Binding Modules (CBM) in 89 proteins

GH1
  I4U23_008771 [UJR27486.1]
GH2
  I4U23_005027 (fragment) [UJR18127.1]
  I4U23_005028 (fragment) [UJR18128.1]
  I4U23_019718 [UJR32253.1]
  I4U23_008227 [UJR26918.1]
  I4U23_019411 [UJR31938.1]
GH3
  I4U23_004461 [UJR17565.1]
  I4U23_003481 [UJR16581.1]
  I4U23_022138 (fragment) [UJR19008.1]
  I4U23_007236 [UJR25888.1]
  I4U23_022137 (fragment) [UJR19007.1]
  I4U23_003831 [UJR16933.1]
  I4U23_004689 [UJR17790.1]
  I4U23_021081 [UJR33648.1]
  I4U23_030060 [UJR37352.1]
  I4U23_021661 [UJR34257.1]
  I4U23_009330 [UJR28074.1]
  I4U23_013114 [UJR08859.1]
  I4U23_012512 [UJR08239.1]
  I4U23_012961 [UJR08704.1]
  I4U23_003018 [UJR16106.1]
GH5
  I4U23_031505 [UJR38840.1]
  I4U23_024811 [UJR21736.1]
  I4U23_022597 [UJR19466.1]
  I4U23_022449 [UJR19320.1]
  I4U23_006679 [UJR25328.1]
  I4U23_020666 [UJR33211.1]
  I4U23_008963 [UJR27685.1]
  I4U23_028996 [UJR36266.1]
  I4U23_008745 [UJR27457.1]
  I4U23_027502 [UJR34725.1]
  I4U23_016245 [UJR12067.1]
  I4U23_015591 [UJR11411.1]
  I4U23_015533 [UJR11352.1]
  I4U23_012343 [UJR08066.1]
GH9
  I4U23_031327 [UJR38661.1]
  I4U23_016023 [UJR11843.1]
  I4U23_015919 [UJR11738.1]
GH10
  I4U23_023434 (fragment) [UJR20303.1]
  I4U23_023435 (fragment) [UJR20304.1]
  I4U23_015305 (fragment) [UJR11123.1]
GH10+CBM13
  I4U23_022792 [UJR19657.1]
  I4U23_005053 [UJR18153.1]
  I4U23_015306 (fragment) [UJR11124.1]
  I4U23_012658 [UJR08387.1]
GH13
  I4U23_030240 [UJR37538.1]
  I4U23_007964 [UJR26647.1]
  I4U23_025499 [UJR22439.1]
  I4U23_003607 (fragment) [UJR16707.1]
  I4U23_023005 [UJR19872.1]
  I4U23_006086 [UJR24712.1]
  I4U23_005681 (fragment) [UJR18775.1]
  I4U23_007472 [UJR26126.1]
  I4U23_022968 [UJR19835.1]
  I4U23_017383 (fragment) [UJR29840.1]
  I4U23_010076 [UJR28852.1]
  I4U23_029438 [UJR36722.1]
  I4U23_018720 [UJR31216.1]
  I4U23_019050 [UJR31563.1]
  I4U23_020743 [UJR33292.1]
  I4U23_017384 [UJR29841.1]
  I4U23_029437 [UJR36721.1]
  I4U23_019589 [UJR32121.1]
  I4U23_013607 [UJR09363.1]
  I4U23_015644 [UJR11465.1]
  I4U23_002273 [UJR15321.1]
  I4U23_015912 (fragment) [UJR11731.1]
  I4U23_001043 (fragment) [UJR14046.1]
  I4U23_000912 [UJR13906.1]
  I4U23_015885 (fragment) [UJR11704.1]
GH13+GH133
  I4U23_027092 [UJR24125.1]
  I4U23_006048 [UJR24675.1]
  I4U23_017468 [UJR29920.1]
GH16
  I4U23_031056 [UJR38387.1]
  I4U23_027800 [UJR35024.1]
  I4U23_021525 [UJR34118.1]
  I4U23_003111 [UJR16201.1]
GH16+CBM13
  I4U23_002514 [UJR15576.1]
GH16+CBM92
  I4U23_015806 (fragment) [UJR11625.1]
  I4U23_015802 (fragment) [UJR11621.1]
GH16+GH16
  I4U23_004215 [UJR17320.1]
GH17
  I4U23_008176 [UJR26865.1]
GH18
  I4U23_026888 (fragment) [UJR23916.1]
  I4U23_028345 [UJR35594.1]
  I4U23_018514 [UJR31003.1]
  I4U23_020476 [UJR33016.1]
  I4U23_009175 (fragment) [UJR27915.1]
  I4U23_018128 [UJR30603.1]
  I4U23_027920 (fragment) [UJR35151.1]
  I4U23_027940 [UJR35173.1]
  I4U23_002904 [UJR15985.1]
  I4U23_014580 [UJR10375.1]
  I4U23_002582 [UJR15646.1]
  I4U23_014601 [UJR10398.1]
  I4U23_014132 [UJR09910.1]
  I4U23_014843 [UJR10648.1]
  I4U23_013052 [UJR08796.1]
GH18+CBM12
  I4U23_031103 [UJR38435.1]
  I4U23_011997 [UJR07712.1]
GH18+CBM14
  I4U23_018420 [UJR30910.1]
GH18+CBM14+CBM14
  I4U23_018127 [UJR30602.1]
  I4U23_002905 [UJR15986.1]
GH18+GH18+GH18+GH18+CBM14+CBM14
  I4U23_019533 [UJR32065.1]
GH19
  I4U23_019918 [UJR32456.1]
  I4U23_027500 [UJR34723.1]
  I4U23_001276 (fragment) [UJR14286.1]
  I4U23_012542 [UJR08270.1]
  I4U23_011160 [UJR06871.1]
  I4U23_015168 [UJR10983.1]
  I4U23_012542 [UJR08269.1]
GH20
  I4U23_031058 [UJR38389.1]
  I4U23_007774 [UJR26444.1]
  I4U23_007755 [UJR26423.1]
  I4U23_007783 [UJR26453.1]
  I4U23_006839 [UJR25493.1]
  I4U23_025834 [UJR22803.1]
  I4U23_026411 [UJR23404.1]
  I4U23_005460 [UJR18553.1]
  I4U23_020486 [UJR33027.1]
  I4U23_021103 [UJR33671.1]
  I4U23_001692 [UJR14699.1]
  I4U23_001135 [UJR14141.1]
  I4U23_012034 [UJR07750.1]
GH20+GH20
  I4U23_007528 [UJR26185.1]
GH22
  I4U23_031374 [UJR38708.1]
  I4U23_014566 [UJR10361.1]
  I4U23_016088 [UJR11910.1]
GH23
  I4U23_027460 [UJR34683.1]
  I4U23_016942 [UJR12768.1]
GH25
  I4U23_009177 (fragment) [UJR27917.1]
GH26
  I4U23_015993 [UJR11813.1]
  I4U23_015716 [UJR11535.1]
  I4U23_015716 [UJR11536.1]
  I4U23_016229 [UJR12051.1]
GH26+CBM59
  I4U23_008320 [UJR27015.1]
  I4U23_008346 [UJR27042.1]
  I4U23_008156 [UJR26844.1]
GH27
  I4U23_004269 [UJR17374.1]
  I4U23_003493 [UJR16593.1]
  I4U23_022796 [UJR19661.1]
  I4U23_017809 [UJR30271.1]
  I4U23_010627 [UJR29415.1]
  I4U23_019332 [UJR31857.1]
  I4U23_001838 [UJR14853.1]
  I4U23_003053 [UJR16142.1]
  I4U23_016302 [UJR12125.1]
GH27+CBM13
  I4U23_003168 [UJR16260.1]
GH27+CBMnc
  I4U23_003494 [UJR16594.1]
  I4U23_005818 [UJR24442.1]
GH28
  I4U23_004615 [UJR17717.1]
  I4U23_001305 [UJR14310.1]
  I4U23_013560 (fragment) [UJR09317.1]
GH29
  I4U23_026835 [UJR23861.1]
  I4U23_004617 [UJR17719.1]
  I4U23_006309 [UJR24945.1]
  I4U23_026835 [UJR23862.1]
  I4U23_026835 [UJR23860.1]
  I4U23_006278 [UJR24914.1]
  I4U23_006303 [UJR24939.1]
  I4U23_026835 [UJR23863.1]
  I4U23_016824 [UJR12650.1]
  I4U23_011084 [UJR06797.1]
GH30
  I4U23_018545 [UJR31035.1]
GH31
  I4U23_003833 (fragment) [UJR16935.1]
  I4U23_004759 [UJR17860.1]
  I4U23_003911 [UJR17013.1]
  I4U23_004593 (fragment) [UJR17695.1]
  I4U23_024532 (fragment) [UJR21446.1]
  I4U23_023234 [UJR20100.1]
  I4U23_003834 (fragment) [UJR16936.1]
  I4U23_029290 [UJR36571.1]
  I4U23_019335 (fragment) [UJR31861.1]
  I4U23_028098 [UJR35337.1]
  I4U23_030047 [UJR37339.1]
  I4U23_019680 [UJR32215.1]
  I4U23_021255 [UJR33831.1]
  I4U23_030046 [UJR37338.1]
  I4U23_030048 [UJR37340.1]
  I4U23_019926 [UJR32464.1]
  I4U23_015114 [UJR10929.1]
  I4U23_016273 [UJR12095.1]
  I4U23_013152 [UJR08898.1]
  I4U23_013782 [UJR09545.1]
  I4U23_016633 [UJR12457.1]
  I4U23_015202 [UJR11018.1]
GH31+GH31
  I4U23_003423 [UJR16522.1]
  I4U23_017469 [UJR29921.1]
  I4U23_020020 [UJR32559.1]
  I4U23_017469 [UJR29922.1]
GH32
  I4U23_029702 [UJR36994.1]
  I4U23_010702 [UJR29490.1]
  I4U23_013442 [UJR09194.1]
  I4U23_001881 [UJR14897.1]
GH33
  I4U23_023608 [UJR20480.1]
  I4U23_023610 [UJR20482.1]
  I4U23_020305 (fragment) [UJR32843.1]
  I4U23_020304 (fragment) [UJR32842.1]
GH35
  I4U23_031514 (fragment) [UJR38849.1]
  I4U23_007521 [UJR26178.1]
  I4U23_005497 [UJR18590.1]
  I4U23_025839 [UJR22809.1]
  I4U23_009625 [UJR28384.1]
  I4U23_029498 [UJR36785.1]
GH36
  I4U23_020198 [UJR32739.1]
  I4U23_012001 [UJR07716.1]
GH37
  I4U23_004763 (fragment) [UJR17864.1]
  I4U23_022763 [UJR19629.1]
  I4U23_004764 (fragment) [UJR17865.1]
  I4U23_023701 [UJR20575.1]
  I4U23_010283 [UJR29069.1]
GH38
  I4U23_004068 (fragment) [UJR17172.1]
  I4U23_008079 [UJR26764.1]
  I4U23_025391 [UJR22329.1]
  I4U23_004741 (fragment) [UJR17842.1]
  I4U23_003578 (fragment) [UJR16678.1]
  I4U23_008078 [UJR26763.1]
  I4U23_020356 [UJR32895.1]
  I4U23_021078 [UJR33645.1]
  I4U23_018684 [UJR31177.1]
  I4U23_008584 [UJR27289.1]
  I4U23_011053 (fragment) [UJR06766.1]
  I4U23_002451 [UJR15510.1]
  I4U23_016188 [UJR12010.1]
  I4U23_000191 [UJR13168.1]
GH39
  I4U23_003680 (fragment) [UJR16781.1]
GH43
  I4U23_004125 [UJR17230.1]
  I4U23_003410 [UJR16508.1]
  I4U23_006049 [UJR24676.1]
  I4U23_010450 [UJR29236.1]
  I4U23_029071 [UJR36344.1]
  I4U23_020030 [UJR32569.1]
  I4U23_010774 [UJR29557.1]
  I4U23_012256 (fragment) [UJR07977.1]
GH43+CBM35
  I4U23_018609 [UJR31101.1]
GH45
  I4U23_027385 [UJR34608.1]
  I4U23_016280 (fragment) [UJR12102.1]
  I4U23_011544 [UJR07256.1]
  I4U23_011531 [UJR07243.1]
  I4U23_016267 (fragment) [UJR12089.1]
GH47
  I4U23_006298 [UJR24934.1]
  I4U23_019744 [UJR32279.1]
  I4U23_019566 [UJR32098.1]
  I4U23_028379 [UJR35629.1]
  I4U23_014471 [UJR10261.1]
  I4U23_014471 [UJR10262.1]
  I4U23_001511 [UJR14515.1]
  I4U23_015096 [UJR10909.1]
GH51
  I4U23_020286 (fragment) [UJR32824.1]
  I4U23_020287 (fragment) [UJR32825.1]
  I4U23_016363 [UJR12186.1]
GH55
  I4U23_006179 (fragment) [UJR24804.1]
GH59
  I4U23_005503 [UJR18596.1]
  I4U23_027529 [UJR34751.1]
GH63
  I4U23_020195 [UJR32736.1]
  I4U23_029580 [UJR36867.1]
  I4U23_013538 [UJR09295.1]
GH64
  I4U23_000168 [UJR13144.1]
GH65
  I4U23_025427 [UJR22365.1]
  I4U23_019675 [UJR32210.1]
  I4U23_015127 [UJR10942.1]
GH71
  I4U23_025996 [UJR22969.1]
  I4U23_005049 [UJR18149.1]
GH76
  I4U23_023278 [UJR20146.1]
  I4U23_023275 [UJR20143.1]
  I4U23_004423 (fragment) [UJR17528.1]
GH77
  I4U23_022923 (fragment) [UJR19789.1]
  I4U23_004631 [UJR17733.1]
  I4U23_018707 [UJR31203.1]
GH78
  I4U23_023655 [UJR20528.1]
  I4U23_004657 [UJR17759.1]
  I4U23_029452 (fragment) [UJR36737.1]
  I4U23_029454 [UJR36739.1]
  I4U23_019964 [UJR32502.1]
  I4U23_010757 [UJR29540.1]
  I4U23_027316 [UJR34539.1]
  I4U23_027534 [UJR34756.1]
  I4U23_019924 [UJR32462.1]
  I4U23_013666 [UJR09425.1]
  I4U23_013013 [UJR08756.1]
  I4U23_013666 [UJR09426.1]
  I4U23_011278 [UJR06990.1]
  I4U23_012126 [UJR07843.1]
  I4U23_011929 (fragment) [UJR07641.1]
  I4U23_014688 (fragment) [UJR10484.1]
GH81
  I4U23_019416 [UJR31943.1]
GH84
  I4U23_026995 [UJR24030.1]
  I4U23_006118 [UJR24744.1]
GH85
  I4U23_008586 (fragment) [UJR27291.1]
GH88
  I4U23_005663 [UJR18757.1]
  I4U23_022325 (fragment) [UJR19195.1]
  I4U23_003666 [UJR16766.1]
  I4U23_019863 [UJR32401.1]
  I4U23_001468 [UJR14471.1]
GH89
  I4U23_021432 [UJR34018.1]
  I4U23_000466 (fragment) [UJR13452.1]
  I4U23_000481 (fragment) [UJR13467.1]
  I4U23_000375 (fragment) [UJR13358.1]
GH92
  I4U23_007893 [UJR26572.1]
GH95
  I4U23_006072 [UJR24698.1]
GH99
  I4U23_019551 (fragment) [UJR32083.1]
GH110
  I4U23_003792 (fragment) [UJR16894.1]
  I4U23_022499 [UJR19370.1]
  I4U23_020095 [UJR32635.1]
  I4U23_016446 (fragment) [UJR12269.1]
  I4U23_012300 [UJR08022.1]
  I4U23_016405 [UJR12228.1]
GH116
  I4U23_007167 [UJR25817.1]
  I4U23_026114 [UJR23091.1]
  I4U23_015807 [UJR11626.1]
  I4U23_002543 [UJR15607.1]
GH125
  I4U23_006429 [UJR25069.1]
  I4U23_026768 [UJR23791.1]
  I4U23_012362 [UJR08085.1]
  I4U23_012366 [UJR08089.1]
  I4U23_012360 [UJR08083.1]
GH128
  I4U23_031456 [UJR38791.1]
  I4U23_022925 [UJR19791.1]
  I4U23_019999 [UJR32537.1]
  I4U23_015367 [UJR11186.1]
GH130
  I4U23_026882 [UJR23910.1]
  I4U23_026696 [UJR23715.1]
GH140
  I4U23_006017 [UJR24643.1]
GH141
  I4U23_022919 (fragment) [UJR19785.1]
  I4U23_022918 (fragment) [UJR19784.1]
  I4U23_015417 (fragment) [UJR11235.1]
  I4U23_016670 [UJR12495.1]
  I4U23_014991 [UJR10803.1]
  I4U23_015378 [UJR11197.1]
  I4U23_001453 [UJR14456.1]
GH146
  I4U23_026767 [UJR23790.1]
GH152
  I4U23_019346 [UJR31872.1]
GH162
  I4U23_021537 [UJR34130.1]
GH184
  I4U23_017323 [UJR29776.1]
GHnc
  I4U23_007192 [UJR25842.1]
  I4U23_005459 [UJR18552.1]
  I4U23_022853 (fragment) [UJR19719.1]
  I4U23_025364 [UJR22306.1]
  I4U23_023403 [UJR20272.1]
  I4U23_023539 [UJR20408.1]
  I4U23_025861 (fragment) [UJR22831.1]
  I4U23_026086 [UJR23061.1]
  I4U23_023578 [UJR20449.1]
  I4U23_023395 [UJR20264.1]
  I4U23_019794 [UJR32330.1]
  I4U23_019794 [UJR32331.1]
  I4U23_018497 [UJR30986.1]
  I4U23_015286 [UJR11104.1]
  I4U23_013504 (fragment) [UJR09258.1]
  I4U23_016087 [UJR11909.1]
  I4U23_015726 [UJR11546.1]
GHnc+CBM13
  I4U23_005428 [UJR18522.1]
GT1
  I4U23_022101 [UJR18972.1]
  I4U23_004652 [UJR17754.1]
  I4U23_004325 [UJR17430.1]
  I4U23_022377 [UJR19249.1]
  I4U23_004416 [UJR17521.1]
  I4U23_025052 (fragment) [UJR21984.1]
  I4U23_023388 [UJR20257.1]
  I4U23_004188 [UJR17293.1]
  I4U23_024796 [UJR21719.1]
  I4U23_003722 [UJR16823.1]
  I4U23_004538 [UJR17642.1]
  I4U23_021893 [UJR34485.1]
  I4U23_027790 [UJR35014.1]
  I4U23_008980 [UJR27703.1]
  I4U23_010668 [UJR29456.1]
  I4U23_019772 (fragment) [UJR32308.1]
  I4U23_008931 [UJR27650.1]
  I4U23_009882 [UJR28650.1]
  I4U23_017923 [UJR30388.1]
  I4U23_020110 (fragment) [UJR32650.1]
  I4U23_015361 [UJR11180.1]
  I4U23_001425 [UJR14428.1]
  I4U23_016377 (fragment) [UJR12200.1]
  I4U23_011564 (fragment) [UJR07276.1]
  I4U23_012865 [UJR08606.1]
  I4U23_016607 [UJR12431.1]
  I4U23_015743 [UJR11563.1]
  I4U23_015248 [UJR11065.1]
  I4U23_015045 [UJR10857.1]
  I4U23_011004 (fragment) [UJR06717.1]
  I4U23_000021 (fragment) [UJR12995.1]
  I4U23_016740 [UJR12564.1]
GT2
  I4U23_007041 [UJR25690.1]
  I4U23_022227 [UJR19096.1]
  I4U23_022422 [UJR19293.1]
  I4U23_007542 [UJR26199.1]
  I4U23_022311 [UJR19181.1]
  I4U23_022268 [UJR19138.1]
  I4U23_029939 [UJR37230.1]
  I4U23_029318 (fragment) [UJR36598.1]
  I4U23_010816 [UJR29600.1]
  I4U23_028477 [UJR35727.1]
  I4U23_028213 [UJR35457.1]
  I4U23_013658 [UJR09417.1]
  I4U23_013229 [UJR08979.1]
  I4U23_014539 [UJR10333.1]
  I4U23_014664 [UJR10460.1]
GT3
  I4U23_007069 [UJR25718.1]
  I4U23_026223 [UJR23204.1]
GT4
  I4U23_025671 [UJR22630.1]
  I4U23_025468 [UJR22408.1]
  I4U23_022609 [UJR19478.1]
  I4U23_024261 [UJR21162.1]
  I4U23_007994 [UJR26677.1]
  I4U23_025468 [UJR22407.1]
  I4U23_027896 [UJR35125.1]
  I4U23_010087 [UJR28864.1]
  I4U23_028298 [UJR35544.1]
  I4U23_014614 [UJR10410.1]
  I4U23_015066 [UJR10879.1]
GT7
  I4U23_030914 [UJR38241.1]
  I4U23_026785 [UJR23809.1]
  I4U23_006389 [UJR25028.1]
  I4U23_021935 (fragment) [UJR18808.1]
  I4U23_003631 [UJR16731.1]
  I4U23_006389 (fragment) [UJR25029.1]
  I4U23_006400 [UJR25040.1]
  I4U23_029063 (fragment) [UJR36335.1]
  I4U23_029273 [UJR36553.1]
  I4U23_019447 [UJR31974.1]
  I4U23_029880 [UJR37171.1]
  I4U23_029316 [UJR36596.1]
  I4U23_016071 [UJR11893.1]
  I4U23_001760 [UJR14772.1]
  I4U23_014847 [UJR10652.1]
  I4U23_013794 [UJR09558.1]
  I4U23_013289 [UJR09040.1]
GT8
  I4U23_003479 [UJR16579.1]
  I4U23_004700 [UJR17801.1]
  I4U23_003479 [UJR16578.1]
  I4U23_019385 [UJR31911.1]
  I4U23_017360 [UJR29816.1]
  I4U23_020035 [UJR32574.1]
  I4U23_021447 [UJR34034.1]
  I4U23_017360 [UJR29817.1]
  I4U23_021447 [UJR34033.1]
  I4U23_010327 [UJR29113.1]
GT10
  I4U23_030160 [UJR37457.1]
  I4U23_024987 [UJR21917.1]
  I4U23_024329 [UJR21234.1]
  I4U23_024764 [UJR21687.1]
  I4U23_025483 [UJR22423.1]
  I4U23_025245 [UJR22181.1]
  I4U23_007050 [UJR25699.1]
  I4U23_004665 [UJR17767.1]
  I4U23_006293 [UJR24929.1]
  I4U23_026138 [UJR23117.1]
  I4U23_008594 [UJR27299.1]
  I4U23_009496 [UJR28246.1]
  I4U23_017397 (fragment) [UJR29854.1]
  I4U23_017395 [UJR29852.1]
  I4U23_019621 [UJR32154.1]
  I4U23_018365 [UJR30850.1]
  I4U23_029443 [UJR36727.1]
  I4U23_017396 [UJR29853.1]
  I4U23_008883 [UJR27602.1]
  I4U23_013065 [UJR08810.1]
  I4U23_000717 [UJR13706.1]
  I4U23_011882 [UJR07594.1]
  I4U23_001600 [UJR14605.1]
  I4U23_016859 [UJR12685.1]
  I4U23_012998 [UJR08741.1]
  I4U23_013680 [UJR09439.1]
GT11
  I4U23_007815 [UJR26488.1]
  I4U23_026943 [UJR23977.1]
  I4U23_006171 [UJR24796.1]
  I4U23_007829 [UJR26502.1]
  I4U23_012419 [UJR08143.1]
  I4U23_011100 (fragment) [UJR06813.1]
  I4U23_016658 [UJR12483.1]
GT13
  I4U23_026366 (fragment) [UJR23354.1]
  I4U23_006890 [UJR25544.1]
  I4U23_028514 [UJR35766.1]
  I4U23_019781 (fragment) [UJR32317.1]
  I4U23_014571 [UJR10366.1]
GT14
  I4U23_018981 [UJR31492.1]
  I4U23_020578 [UJR33121.1]
  I4U23_018597 [UJR31089.1]
  I4U23_002515 [UJR15577.1]
GT15
  I4U23_023873 [UJR20755.1]
GT16
  I4U23_020655 [UJR33200.1]
  I4U23_000988 [UJR13985.1]
GT20
  I4U23_030315 [UJR37618.1]
  I4U23_003561 [UJR16661.1]
GT21
  I4U23_024481 [UJR21390.1]
  I4U23_024481 [UJR21391.1]
  I4U23_009302 [UJR28046.1]
  I4U23_009302 [UJR28045.1]
GT22
  I4U23_006825 [UJR25479.1]
  I4U23_017401 [UJR29857.1]
  I4U23_029928 [UJR37219.1]
  I4U23_018912 [UJR31419.1]
GT23
  I4U23_003721 (fragment) [UJR16822.1]
  I4U23_024949 [UJR21876.1]
  I4U23_025767 [UJR22733.1]
  I4U23_017876 [UJR30339.1]
  I4U23_027965 [UJR35198.1]
  I4U23_029791 (fragment) [UJR37087.1]
GT24
  I4U23_000911 [UJR13905.1]
GT25
  I4U23_023802 [UJR20681.1]
GT27
  I4U23_003257 [UJR16354.1]
  I4U23_007467 [UJR26121.1]
  I4U23_003257 [UJR16353.1]
  I4U23_020768 (fragment) [UJR33318.1]
  I4U23_020767 (fragment) [UJR33317.1]
  I4U23_001109 (fragment) [UJR14114.1]
GT27+CBM13
  I4U23_007243 [UJR25895.1]
  I4U23_003257 [UJR16352.1]
  I4U23_026033 [UJR23007.1]
  I4U23_024093 [UJR20991.1]
  I4U23_029982 [UJR37273.1]
  I4U23_017415 [UJR29867.1]
  I4U23_020513 [UJR33054.1]
  I4U23_009770 [UJR28534.1]
  I4U23_017669 [UJR30128.1]
  I4U23_000888 [UJR13880.1]
  I4U23_013209 [UJR08957.1]
  I4U23_001109 [UJR14113.1]
GT27+CBMnc
  I4U23_025864 [UJR22834.1]
GT31
  I4U23_030881 [UJR38208.1]
  I4U23_031245 (fragment) [UJR38581.1]
  I4U23_007597 (fragment) [UJR26257.1]
  I4U23_005996 (fragment) [UJR24622.1]
  I4U23_024736 [UJR21659.1]
  I4U23_023767 [UJR20642.1]
  I4U23_021943 [UJR18816.1]
  I4U23_026996 [UJR24031.1]
  I4U23_006117 [UJR24743.1]
  I4U23_004217 (fragment) [UJR17322.1]
  I4U23_005788 [UJR24412.1]
  I4U23_003733 [UJR16834.1]
  I4U23_025056 (fragment) [UJR21988.1]
  I4U23_023496 [UJR20364.1]
  I4U23_026179 [UJR23160.1]
  I4U23_025793 [UJR22761.1]
  I4U23_008826 [UJR27544.1]
  I4U23_008504 (fragment) [UJR27208.1]
  I4U23_010736 [UJR29519.1]
  I4U23_010224 [UJR29006.1]
  I4U23_017413 [UJR29865.1]
  I4U23_021005 [UJR33567.1]
  I4U23_008501 [UJR27205.1]
  I4U23_028089 [UJR35328.1]
  I4U23_018379 [UJR30864.1]
  I4U23_018849 [UJR31353.1]
  I4U23_019673 [UJR32208.1]
  I4U23_019628 [UJR32161.1]
  I4U23_017414 (fragment) [UJR29866.1]
  I4U23_008172 [UJR26861.1]
  I4U23_028538 [UJR35790.1]
  I4U23_029095 (fragment) [UJR36370.1]
  I4U23_014443 (fragment) [UJR10230.1]
  I4U23_014102 (fragment) [UJR09880.1]
  I4U23_002692 [UJR15757.1]
  I4U23_012948 [UJR08690.1]
  I4U23_012393 [UJR08116.1]
  I4U23_003001 (fragment) [UJR16089.1]
  I4U23_014442 [UJR10229.1]
  I4U23_015351 [UJR11170.1]
  I4U23_015303 [UJR11121.1]
GT31+GT31
  I4U23_014127 (fragment) [UJR09905.1]
GT31+GT7
  I4U23_025166 (fragment) [UJR22100.1]
  I4U23_024242 [UJR21143.1]
  I4U23_009589 [UJR28347.1]
  I4U23_017857 [UJR30320.1]
  I4U23_003067 [UJR16157.1]
  I4U23_003067 [UJR16156.1]
GT32
  I4U23_031317 [UJR38651.1]
  I4U23_007488 [UJR26144.1]
  I4U23_007477 [UJR26133.1]
  I4U23_025857 [UJR22827.1]
  I4U23_005720 [UJR24343.1]
  I4U23_024782 (fragment) [UJR21705.1]
  I4U23_004800 [UJR17901.1]
  I4U23_024216 [UJR21116.1]
  I4U23_017319 [UJR29772.1]
  I4U23_021216 [UJR33791.1]
  I4U23_009615 [UJR28372.1]
  I4U23_017319 [UJR29771.1]
  I4U23_017379 [UJR29836.1]
  I4U23_011817 [UJR07529.1]
  I4U23_015562 (fragment) [UJR11382.1]
  I4U23_015906 (fragment) [UJR11725.1]
GT33
  I4U23_006853 [UJR25507.1]
GT35
  I4U23_029802 [UJR37098.1]
  I4U23_018324 [UJR30806.1]
  I4U23_009389 [UJR28132.1]
  I4U23_013356 [UJR09109.1]
GT37
  I4U23_027748 [UJR34970.1]
GT41
  I4U23_021342 (fragment) [UJR33923.1]
GT43
  I4U23_017727 [UJR30188.1]
GT47
  I4U23_023615 [UJR20487.1]
  I4U23_020055 [UJR32595.1]
  I4U23_013349 (fragment) [UJR09102.1]
GT49
  I4U23_018629 [UJR31121.1]
  I4U23_002484 [UJR15545.1]
GT50
  I4U23_002520 [UJR15584.1]
GT54+CBM94
  I4U23_019037 [UJR31550.1]
GT57
  I4U23_007696 [UJR26363.1]
  I4U23_028993 [UJR36263.1]
GT58
  I4U23_006617 [UJR25265.1]
GT59
  I4U23_006836 [UJR25490.1]
GT61
  I4U23_030282 [UJR37583.1]
  I4U23_030282 (fragment) [UJR37584.1]
  I4U23_006932 [UJR25588.1]
GT62
  I4U23_015225 [UJR11041.1]
GT64
  I4U23_000765 [UJR13755.1]
GT65
  I4U23_025217 [UJR22153.1]
  I4U23_020315 [UJR32853.1]
  I4U23_001258 [UJR14267.1]
GT66
  I4U23_008651 [UJR27359.1]
  I4U23_002336 [UJR15388.1]
GT68
  I4U23_030850 [UJR38174.1]
GT69
  I4U23_031134 [UJR38466.1]
  I4U23_023375 (fragment) [UJR20244.1]
GT71
  I4U23_005737 [UJR24360.1]
  I4U23_006410 (fragment) [UJR25050.1]
  I4U23_005749 [UJR24372.1]
  I4U23_016581 [UJR12404.1]
GT75
  I4U23_026278 [UJR23258.1]
  I4U23_026266 [UJR23246.1]
  I4U23_020186 [UJR32727.1]
  I4U23_000251 [UJR13229.1]
GT76
  I4U23_018192 [UJR30668.1]
GT77
  I4U23_010364 [UJR29150.1]
GT90
  I4U23_030487 [UJR37796.1]
GT98
  I4U23_006321 (fragment) [UJR24957.1]
GT109
  I4U23_026362 [UJR23350.1]
  I4U23_006896 [UJR25551.1]
GT114
  I4U23_007961 [UJR26644.1]
  I4U23_003676 [UJR16776.1]
  I4U23_006929 [UJR25585.1]
  I4U23_004726 [UJR17827.1]
  I4U23_018141 [UJR30616.1]
  I4U23_012346 [UJR08069.1]
  I4U23_002889 [UJR15970.1]
  I4U23_000246 [UJR13224.1]
  I4U23_015924 [UJR11743.1]
GT139
  I4U23_012279 [UJR08000.1]
GTnc
  I4U23_031337 [UJR38671.1]
  I4U23_004389 [UJR17494.1]
  I4U23_004925 [UJR18024.1]
  I4U23_005920 [UJR24545.1]
  I4U23_006012 (fragment) [UJR24638.1]
  I4U23_023023 (fragment) [UJR19890.1]
  I4U23_024656 [UJR21573.1]
  I4U23_028985 (fragment) [UJR36254.1]
  I4U23_028985 (fragment) [UJR36255.1]
  I4U23_030024 [UJR37316.1]
  I4U23_028985 [UJR36253.1]
  I4U23_029529 [UJR36815.1]
  I4U23_014072 [UJR09847.1]
  I4U23_015340 [UJR11159.1]
PL8
  I4U23_004711 [UJR17812.1]
  I4U23_027747 [UJR34969.1]
  I4U23_027822 [UJR35046.1]
PL9
  I4U23_027412 (fragment) [UJR34635.1]
  I4U23_015393 [UJR11212.1]
PL9+GH110
  I4U23_031371 [UJR38705.1]
PL36
  I4U23_030108 [UJR37403.1]
  I4U23_016076 [UJR11898.1]
PL42
  I4U23_030088 [UJR37382.1]
  I4U23_001201 [UJR14208.1]
CE1
  I4U23_026531 [UJR23542.1]
  I4U23_016248 [UJR12070.1]
  I4U23_026555 [UJR23567.1]
CE4
  I4U23_018560 [UJR31050.1]
  I4U23_018558 [UJR31048.1]
  I4U23_017906 [UJR30371.1]
  I4U23_011465 (fragment) [UJR07177.1]
CE9
  I4U23_013242 [UJR08992.1]
CE20
  I4U23_031458 [UJR38793.1]
  I4U23_003817 [UJR16919.1]
  I4U23_022754 [UJR19620.1]
  I4U23_007268 [UJR25920.1]
  I4U23_003427 [UJR16527.1]
  I4U23_005072 [UJR18172.1]
  I4U23_010959 (fragment) [UJR06673.1]
  I4U23_001158 [UJR14163.1]
  I4U23_010960 (fragment) [UJR06674.1]
  I4U23_013742 [UJR09504.1]
  I4U23_010850 (fragment) [UJR06566.1]
  I4U23_030450 [UJR37757.1]
CEnc
  I4U23_023744 [UJR20619.1]
  I4U23_004244 [UJR17349.1]
  I4U23_015190 [UJR11006.1]
  I4U23_012323 [UJR08046.1]
  I4U23_000490 [UJR13476.1]
AA1
  I4U23_011428 [UJR07140.1]
AA3
  I4U23_022742 [UJR19608.1]
  I4U23_003768 [UJR16870.1]
  I4U23_005560 [UJR18652.1]
  I4U23_022397 [UJR19268.1]
  I4U23_021850 [UJR34443.1]
  I4U23_027524 (fragment) [UJR34746.1]
  I4U23_012003 [UJR07718.1]
  I4U23_012377 [UJR08100.1]
AA6
  I4U23_024616 [UJR21531.1]
  I4U23_023052 [UJR19920.1]
  I4U23_008697 [UJR27407.1]
  I4U23_017847 [UJR30310.1]
AA11
  I4U23_023332 [UJR20201.1]
  I4U23_021921 [UJR34513.1]
AA14
  I4U23_005314 (fragment) [UJR18409.1]
  I4U23_005315 (fragment) [UJR18410.1]
  I4U23_005454 [UJR18547.1]
AA15
  I4U23_007913 [UJR26593.1]
  I4U23_025547 [UJR22494.1]
  I4U23_028002 [UJR35237.1]
  I4U23_019729 [UJR32264.1]
  I4U23_018465 (fragment) [UJR30953.1]
  I4U23_020184 (fragment) [UJR32725.1]
  I4U23_019730 [UJR32265.1]
  I4U23_002613 [UJR15679.1]
  I4U23_001524 [UJR14528.1]
CBM1
  I4U23_020692 [UJR33237.1]
  I4U23_000952 [UJR13949.1]
CBM1+CBM1+CBM1+GH45
  I4U23_026235 [UJR23216.1]
CBM1+CBM1+GH45
  I4U23_007059 [UJR25708.1]
CBM1+GH45
  I4U23_007240 [UJR25892.1]
  I4U23_004786 [UJR17887.1]
CBM2+GH9
  I4U23_030712 [UJR38030.1]
CBM13
  I4U23_022009 [UJR18881.1]
  I4U23_022548 [UJR19418.1]
  I4U23_011138 [UJR06849.1]
  I4U23_015921 [UJR11740.1]
  I4U23_015725 [UJR11545.1]
CBM14
  I4U23_005815 [UJR24439.1]
  I4U23_019108 [UJR31626.1]
  I4U23_015853 [UJR11672.1]
  I4U23_013118 [UJR08863.1]
CBM14+CBM14+CBM14+CBM14+CBM14+CBM14+CBM14+CBM14+CBM14+CBM14
  I4U23_026630 [UJR23645.1]
  I4U23_006609 [UJR25257.1]
CBM18
  I4U23_012893 [UJR08634.1]
  I4U23_000189 [UJR13166.1]
CBM18+CBM18
  I4U23_007773 [UJR26443.1]
CBM18+CBM18+CBM18
  I4U23_006992 [UJR25641.1]
CBM18+CBM18+GH18+CBM18+CBM18+CBM18
  I4U23_025097 [UJR22030.1]
CBM18+GH19
  I4U23_031188 [UJR38522.1]
  I4U23_021920 [UJR34512.1]
  I4U23_012878 [UJR08619.1]
CBM20
  I4U23_020473 [UJR33013.1]
CBM21
  I4U23_030547 [UJR37857.1]
  I4U23_028588 [UJR35844.1]
  I4U23_019098 [UJR31615.1]
  I4U23_012626 [UJR08355.1]
  I4U23_014394 [UJR10179.1]
  I4U23_002280 [UJR15329.1]
  I4U23_002037 [UJR15067.1]
  I4U23_002280 [UJR15328.1]
CBM32+GH26
  I4U23_003492 [UJR16592.1]
CBM35
  I4U23_006595 [UJR25243.1]
CBM48
  I4U23_028888 [UJR36154.1]
  I4U23_014167 [UJR09945.1]
CBM48+GH13
  I4U23_024931 [UJR21858.1]
  I4U23_017941 [UJR30406.1]
  I4U23_009146 [UJR27881.1]
  I4U23_010433 (fragment) [UJR29219.1]
  I4U23_010437 [UJR29223.1]
  I4U23_010414 (fragment) [UJR29200.1]
CBM50+CBM50
  I4U23_011486 [UJR07198.1]
CBM50+CBM50+CBM50
  I4U23_027199 [UJR24232.1]
CBM50+GH23
  I4U23_015803 [UJR11622.1]
CBM57
  I4U23_021386 [UJR33970.1]
  I4U23_000410 [UJR13394.1]
CBM59
  I4U23_017175 [UJR29627.1]
CBM63
  I4U23_022448 [UJR19319.1]
CBMnc
  I4U23_025831 [UJR22800.1]
  I4U23_007532 [UJR26189.1]

Together, these records describe Adineta vaga.